Organism: Capsella grandiflora
Source: PlantRegMap
Method: promoter motif matches that lie in conserved elements or pass the FunTFBS conservation filter

Targets with a functional binding site (FunTFBS) (54):
Cagra.1508s0132, Cagra.0083s0009, Cagra.1317s0003, Cagra.3373s0025, Cagra.0434s0039, Cagra.5742s0019, Cagra.3839s0002, Cagra.5249s0003, Cagra.1696s0030, Cagra.0228s0054, Cagra.10198s0001, Cagra.0450s0007, Cagra.1681s0062, Cagra.1508s0111, Cagra.0202s0010, Cagra.2961s0023, Cagra.0664s0015, Cagra.2310s0011, Cagra.7094s0017, Cagra.0876s0008, Cagra.2584s0003, Cagra.0202s0068, Cagra.0154s0040, Cagra.1317s0002, Cagra.0316s0034,
Cagra.2849s0002, Cagra.1695s0011, Cagra.2350s0096, Cagra.11546s0002, Cagra.0202s0009, Cagra.1626s0054, Cagra.6414s0001, Cagra.0998s0003, Cagra.2236s0010, Cagra.8559s0001, Cagra.1561s0027, Cagra.3166s0054, Cagra.2733s0001, Cagra.2625s0028, Cagra.0876s0006, Cagra.5278s0001, Cagra.1536s0004, Cagra.2104s0006, Cagra.6624s0014, Cagra.0605s0060, Cagra.1232s0007, Cagra.1725s0089, Cagra.0807s0010, Cagra.1508s0107, Cagra.1372s0012,
Cagra.1626s0001, Cagra.1642s0019, Cagra.0154s0028, Cagra.1597s0003

Targets with a motif in a conserved element (480):
Cagra.0003s0009, Cagra.0003s0022, Cagra.0007s0087, Cagra.0026s0060, Cagra.0026s0078, Cagra.0050s0014, Cagra.0050s0021, Cagra.0050s0022, Cagra.0050s0027, Cagra.0050s0107, Cagra.0050s0137, Cagra.0056s0012, Cagra.0062s0019, Cagra.0077s0014, Cagra.0084s0035, Cagra.0084s0049, Cagra.0084s0070, Cagra.0084s0077, Cagra.0086s0001, Cagra.0086s0033, Cagra.0090s0004, Cagra.0094s0026, Cagra.0096s0025, Cagra.0096s0026, Cagra.0096s0028,
Cagra.0096s0060, Cagra.0114s0009, Cagra.0133s0007, Cagra.0133s0064, Cagra.0133s0068, Cagra.0147s0002, Cagra.0147s0064, Cagra.0147s0068, Cagra.0147s0069, Cagra.0202s0008, Cagra.0239s0023, Cagra.0248s0102, Cagra.0248s0121, Cagra.0263s0020, Cagra.0277s0011, Cagra.0301s0001, Cagra.0334s0007, Cagra.0334s0036, Cagra.0352s0033, Cagra.0380s0001, Cagra.0380s0023, Cagra.0380s0034, Cagra.0402s0021, Cagra.0402s0023, Cagra.0402s0046,
Cagra.0402s0080, Cagra.0407s0003, Cagra.0418s0018, Cagra.0427s0015, Cagra.0430s0028, Cagra.0448s0009, Cagra.0454s0015, Cagra.0483s0056, Cagra.0483s0067, Cagra.0483s0083, Cagra.0495s0056, Cagra.0495s0061, Cagra.0495s0071, Cagra.0542s0049, Cagra.0551s0063, Cagra.0558s0005, Cagra.0562s0007, Cagra.0562s0030, Cagra.0566s0011, Cagra.0567s0014, Cagra.0568s0011, Cagra.0568s0036, Cagra.0568s0054, Cagra.0568s0055, Cagra.0568s0079,
Cagra.0568s0177, Cagra.0568s0188, Cagra.0568s0204, Cagra.0568s0240, Cagra.0570s0023, Cagra.0570s0049, Cagra.0578s0018, Cagra.0578s0045, Cagra.0596s0038, Cagra.0596s0055, Cagra.0605s0043, Cagra.0605s0044, Cagra.0605s0076, Cagra.0605s0095, Cagra.0605s0096, Cagra.0612s0025, Cagra.0612s0037, Cagra.0612s0068, Cagra.0612s0104, Cagra.0613s0003, Cagra.0613s0011, Cagra.0635s0008, Cagra.0635s0009, Cagra.0635s0016, Cagra.0635s0019,
Cagra.0635s0020, Cagra.0664s0060, Cagra.0664s0066, Cagra.0684s0027, Cagra.0684s0036, Cagra.0690s0055, Cagra.0698s0010, Cagra.0698s0015, Cagra.0701s0008, Cagra.0712s0013, Cagra.0712s0028, Cagra.0712s0029, Cagra.0716s0057, Cagra.0736s0022, Cagra.0753s0009, Cagra.0753s0010, Cagra.0753s0024, Cagra.0753s0034, Cagra.0787s0001, Cagra.0796s0029, Cagra.0812s0004, Cagra.0812s0005, Cagra.0824s0044, Cagra.0824s0045, Cagra.0824s0046,
Cagra.0824s0049, Cagra.0844s0043, Cagra.0844s0044, Cagra.0846s0019, Cagra.0846s0023, Cagra.0882s0005, Cagra.0884s0011, Cagra.0884s0012, Cagra.0888s0001, Cagra.0888s0007, Cagra.0891s0029, Cagra.0891s0063, Cagra.0891s0085, Cagra.0897s0027, Cagra.0897s0036, Cagra.0906s0004, Cagra.0906s0017, Cagra.0909s0010, Cagra.0909s0011, Cagra.0925s0011, Cagra.0925s0013, Cagra.0926s0007, Cagra.0926s0103, Cagra.0926s0123, Cagra.0946s0002,
Cagra.0946s0010, Cagra.0946s0016, Cagra.0946s0030, Cagra.0946s0042, Cagra.0993s0001, Cagra.1013s0005, Cagra.1013s0024, Cagra.1013s0048, Cagra.10290s0002, Cagra.10303s0002, Cagra.10303s0005, Cagra.1036s0068, Cagra.10427s0014, Cagra.1043s0021, Cagra.1043s0039, Cagra.1043s0042, Cagra.1062s0031, Cagra.1062s0032, Cagra.10726s0008, Cagra.10726s0011, Cagra.1074s0001, Cagra.1078s0007, Cagra.1078s0013, Cagra.1078s0018, Cagra.10840s0026,
Cagra.1085s0016, Cagra.1085s0021, Cagra.1085s0048, Cagra.10957s0001, Cagra.1150s0026, Cagra.1150s0033, Cagra.11598s0009, Cagra.1183s0009, Cagra.1189s0036, Cagra.1189s0053, Cagra.1194s0038, Cagra.1194s0039, Cagra.1194s0072, Cagra.1195s0006, Cagra.1216s0020, Cagra.1225s0064, Cagra.1225s0068, Cagra.1225s0076, Cagra.1225s0080, Cagra.1225s0083, Cagra.1225s0123, Cagra.1226s0090, Cagra.12450s0004, Cagra.1264s0008, Cagra.1268s0051,
Cagra.12929s0003, Cagra.13170s0003, Cagra.1317s0011, Cagra.1317s0040, Cagra.1317s0061, Cagra.13232s0002, Cagra.13316s0003, Cagra.13389s0013, Cagra.1361s0046, Cagra.1365s0029, Cagra.1365s0046, Cagra.1365s0088, Cagra.1383s0015, Cagra.1390s0016, Cagra.1451s0016, Cagra.1456s0003, Cagra.14571s0004, Cagra.14891s0003, Cagra.15018s0006, Cagra.1504s0006, Cagra.1508s0021, Cagra.1508s0028, Cagra.1508s0140, Cagra.1517s0003, Cagra.1517s0004,
Cagra.15322s0002, Cagra.15463s0004, Cagra.1549s0007, Cagra.1561s0006, Cagra.1569s0008, Cagra.1595s0015, Cagra.1595s0033, Cagra.1597s0018, Cagra.16111s0006, Cagra.16111s0007, Cagra.1642s0052, Cagra.1642s0053, Cagra.1642s0054, Cagra.1642s0074, Cagra.1642s0093, Cagra.16435s0002, Cagra.16435s0019, Cagra.16435s0021, Cagra.1670s0024, Cagra.1671s0065, Cagra.1671s0111, Cagra.1671s0208, Cagra.1671s0234, Cagra.1671s0245, Cagra.1671s0353,
Cagra.1671s0354, Cagra.1681s0025, Cagra.1681s0061, Cagra.1695s0004, Cagra.1695s0005, Cagra.1695s0018, Cagra.1696s0006, Cagra.1696s0019, Cagra.1696s0026, Cagra.1696s0052, Cagra.1707s0012, Cagra.1725s0022, Cagra.1725s0035, Cagra.1725s0036, Cagra.1725s0049, Cagra.1742s0042, Cagra.1742s0043, Cagra.1757s0019, Cagra.1757s0023, Cagra.1757s0024, Cagra.1772s0017, Cagra.1772s0019, Cagra.1777s0017, Cagra.1796s0001, Cagra.1796s0008,
Cagra.1838s0006, Cagra.1838s0032, Cagra.1891s0027, Cagra.1953s0003, Cagra.1954s0018, Cagra.1961s0025, Cagra.1968s0003, Cagra.1968s0005, Cagra.1968s0007, Cagra.1968s0014, Cagra.1968s0034, Cagra.1968s0039, Cagra.1968s0049, Cagra.1968s0065, Cagra.1968s0111, Cagra.1968s0154, Cagra.2026s0006, Cagra.2097s0016, Cagra.2098s0009, Cagra.2098s0013, Cagra.2098s0067, Cagra.20992s0002, Cagra.2104s0023, Cagra.2117s0020, Cagra.2117s0054,
Cagra.21437s0002, Cagra.21986s0009, Cagra.2231s0005, Cagra.2231s0006, Cagra.2235s0009, Cagra.2235s0028, Cagra.2235s0029, Cagra.2236s0006, Cagra.2238s0040, Cagra.2238s0070, Cagra.2240s0034, Cagra.2248s0001, Cagra.2261s0010, Cagra.2281s0016, Cagra.2281s0024, Cagra.2310s0016, Cagra.2346s0015, Cagra.2350s0001, Cagra.2350s0018, Cagra.2350s0029, Cagra.2350s0030, Cagra.2350s0037, Cagra.2350s0072, Cagra.2350s0109, Cagra.2350s0110,
Cagra.23565s0006, Cagra.2374s0027, Cagra.2381s0019, Cagra.2383s0012, Cagra.23907s0010, Cagra.2418s0012, Cagra.2428s0005, Cagra.24333s0007, Cagra.2453s0003, Cagra.2481s0007, Cagra.2481s0013, Cagra.2489s0007, Cagra.2495s0007, Cagra.2495s0020, Cagra.2515s0050, Cagra.2515s0068, Cagra.2515s0075, Cagra.2519s0040, Cagra.2552s0026, Cagra.2564s0004, Cagra.2564s0006, Cagra.2625s0012, Cagra.2629s0002, Cagra.2636s0017, Cagra.2662s0006,
Cagra.2675s0011, Cagra.2761s0006, Cagra.2771s0002, Cagra.2905s0005, Cagra.2961s0036, Cagra.2991s0032, Cagra.2991s0033, Cagra.3108s0001, Cagra.3125s0003, Cagra.3126s0011, Cagra.3126s0017, Cagra.3132s0029, Cagra.3134s0016, Cagra.3138s0006, Cagra.3166s0007, Cagra.3166s0041, Cagra.3166s0073, Cagra.3217s0010, Cagra.3264s0014, Cagra.3285s0008, Cagra.3325s0012, Cagra.3356s0018, Cagra.3373s0012, Cagra.3373s0024, Cagra.3395s0003,
Cagra.3418s0012, Cagra.3467s0018, Cagra.3489s0001, Cagra.3501s0016, Cagra.3501s0040, Cagra.3501s0067, Cagra.3519s0013, Cagra.3519s0020, Cagra.3598s0017, Cagra.3641s0021, Cagra.3678s0002, Cagra.3696s0007, Cagra.3706s0010, Cagra.3756s0007, Cagra.3802s0003, Cagra.3807s0061, Cagra.3812s0005, Cagra.3823s0012, Cagra.3834s0008, Cagra.3957s0017, Cagra.3960s0004, Cagra.4003s0022, Cagra.4006s0036, Cagra.4069s0006, Cagra.4082s0003,
Cagra.4093s0018, Cagra.4169s0014, Cagra.4190s0013, Cagra.4222s0006, Cagra.4237s0006, Cagra.4243s0010, Cagra.4247s0022, Cagra.4318s0001, Cagra.4348s0003, Cagra.4395s0079, Cagra.4395s0132, Cagra.4395s0177, Cagra.4395s0178, Cagra.4396s0066, Cagra.4396s0069, Cagra.4431s0007, Cagra.4542s0001, Cagra.4878s0001, Cagra.4894s0016, Cagra.4909s0016, Cagra.4909s0047, Cagra.4925s0002, Cagra.4961s0007, Cagra.5017s0005, Cagra.5105s0004,
Cagra.5118s0010, Cagra.5133s0004, Cagra.5163s0010, Cagra.5222s0001, Cagra.5249s0006, Cagra.5414s0060, Cagra.5494s0006, Cagra.5497s0018, Cagra.5557s0006, Cagra.5641s0014, Cagra.5641s0044, Cagra.5647s0035, Cagra.5647s0062, Cagra.6011s0017, Cagra.6049s0003, Cagra.6133s0016, Cagra.6160s0004, Cagra.6160s0012, Cagra.6170s0009, Cagra.6254s0005, Cagra.6254s0008, Cagra.6254s0009, Cagra.6254s0011, Cagra.6254s0022, Cagra.6254s0043,
Cagra.6296s0003, Cagra.6400s0009, Cagra.6624s0004, Cagra.6704s0007, Cagra.6745s0002, Cagra.6745s0003, Cagra.6745s0011, Cagra.6777s0020, Cagra.6777s0022, Cagra.6777s0030, Cagra.6845s0005, Cagra.6845s0063, Cagra.6942s0004, Cagra.6942s0014, Cagra.6942s0027, Cagra.6943s0026, Cagra.7048s0002, Cagra.7286s0001, Cagra.7352s0001, Cagra.7365s0004, Cagra.7365s0005, Cagra.7393s0007, Cagra.7793s0006, Cagra.7888s0001, Cagra.8005s0021,
Cagra.8005s0027, Cagra.8209s0005, Cagra.8320s0003, Cagra.8477s0008, Cagra.8551s0006

Regulon: Cagra.0807s0010 targets
